Pathway: Aminoacyl-tRNA biosynthesis - Butyrivibrio proteoclasticus
KEGG pathway bpb00970
Organism: Butyrivibrio proteoclasticus (Prokaryotes > Bacteria > Clostridia > Butyrivibrio)
Derived from the reference map by orthology, which does not show that the pathway is active here.
Class: Genetic Information Processing > Translation

## Reactions
L-Tyrosine => L-Tyrosyl-tRNA(Tyr). ATP + L-Tyrosine + tRNA(Tyr) <=> AMP + Diphosphate + L-Tyrosyl-tRNA(Tyr) (R02918, EC 6.1.1.1). Catalysed by tyrosyl-tRNA synthetase: tyrS (bpr_I1532).
L-Alanine => L-Alanyl-tRNA. ATP + L-Alanine + tRNA(Ala) <=> AMP + Diphosphate + L-Alanyl-tRNA (R03038, EC 6.1.1.7). Catalysed by alanyl-tRNA synthetase: alaS (bpr_I1221), bpr_I1834.
L-Arginine => L-Arginyl-tRNA(Arg). ATP + L-Arginine + tRNA(Arg) <=> AMP + Diphosphate + L-Arginyl-tRNA(Arg) (R03646, EC 6.1.1.19). Catalysed by arginyl-tRNA synthetase: argS (bpr_I1852).
L-Asparagine => L-Asparaginyl-tRNA(Asn). ATP + L-Asparagine + tRNA(Asn) <=> AMP + Diphosphate + L-Asparaginyl-tRNA(Asn) (R03648, EC 6.1.1.22). Catalysed by asparaginyl-tRNA synthetase: asnS (bpr_I2782).
L-Cysteine => L-Cysteinyl-tRNA(Cys). ATP + L-Cysteine + tRNA(Cys) <=> AMP + Diphosphate + L-Cysteinyl-tRNA(Cys) (R03650, EC 6.1.1.16). Catalysed by cysteinyl-tRNA synthetase: cysS (bpr_I1830).
L-Glutamine => Glutaminyl-tRNA. ATP + L-Glutamine + tRNA(Gln) <=> AMP + Diphosphate + Glutaminyl-tRNA (R03652, EC 6.1.1.18). Catalysed by glutaminyl-tRNA synthetase: glnS (bpr_I2435).
Glycine => Glycyl-tRNA(Gly). ATP + Glycine + tRNA(Gly) <=> AMP + Diphosphate + Glycyl-tRNA(Gly) (R03654, EC 6.1.1.14). Catalysed by glycyl-tRNA synthetase: glyS (bpr_I1220).
L-Histidine => L-Histidyl-tRNA(His). ATP + L-Histidine + tRNA(His) <=> AMP + Diphosphate + L-Histidyl-tRNA(His) (R03655, EC 6.1.1.21). Catalysed by histidyl-tRNA synthetase: hisS (bpr_I2002).
L-Isoleucine => L-Isoleucyl-tRNA(Ile). ATP + L-Isoleucine + tRNA(Ile) <=> AMP + Diphosphate + L-Isoleucyl-tRNA(Ile) (R03656, EC 6.1.1.5). Catalysed by isoleucyl-tRNA synthetase: ileS (bpr_I2852).
L-Leucine => L-Leucyl-tRNA. ATP + L-Leucine + tRNA(Leu) <=> AMP + Diphosphate + L-Leucyl-tRNA (R03657, EC 6.1.1.4). Catalysed by leucyl-tRNA synthetase: leuS (bpr_I2143).
L-Lysine => L-Lysyl-tRNA. ATP + L-Lysine + tRNA(Lys) <=> AMP + Diphosphate + L-Lysyl-tRNA (R03658, EC 6.1.1.6). Catalysed by lysyl-tRNA synthetase, class II: lysS (bpr_I2757).
L-Methionine => L-Methionyl-tRNA. ATP + L-Methionine + tRNA(Met) <=> AMP + Diphosphate + L-Methionyl-tRNA (R03659, EC 6.1.1.10). Catalysed by methionyl-tRNA synthetase: metG (bpr_I2807).
L-Methionyl-tRNA + 10-Formyltetrahydrofolate <=> Tetrahydrofolate + N-Formylmethionyl-tRNA (R03940, EC 2.1.2.9). Catalysed by methionyl-tRNA formyltransferase: bpr_I0248, fmt (bpr_I1991).
L-Phenylalanine => L-Phenylalanyl-tRNA(Phe). ATP + L-Phenylalanine + tRNA(Phe) <=> AMP + Diphosphate + L-Phenylalanyl-tRNA(Phe) (R03660, EC 6.1.1.20). Catalysed by phenylalanyl-tRNA synthetase alpha chain: pheS (bpr_I1078); phenylalanyl-tRNA synthetase beta chain: pheT (bpr_I1079).
L-Proline => L-Prolyl-tRNA(Pro). ATP + L-Proline + tRNA(Pro) <=> AMP + Diphosphate + L-Prolyl-tRNA(Pro) (R03661, EC 6.1.1.15). Catalysed by prolyl-tRNA synthetase: proS (bpr_I2914).
L-Serine => L-Seryl-tRNA(Ser). ATP + L-Serine + tRNA(Ser) <=> AMP + Diphosphate + L-Seryl-tRNA(Ser) (R03662, EC 6.1.1.11). Catalysed by seryl-tRNA synthetase: serS (bpr_I2950).
L-Threonine => L-Threonyl-tRNA(Thr). ATP + L-Threonine + tRNA(Thr) <=> AMP + Diphosphate + L-Threonyl-tRNA(Thr) (R03663, EC 6.1.1.3). Catalysed by threonyl-tRNA synthetase: thrS (bpr_I0585), thrZ (bpr_I2374).
L-Tryptophan => L-Tryptophanyl-tRNA(Trp). ATP + L-Tryptophan + tRNA(Trp) <=> AMP + Diphosphate + L-Tryptophanyl-tRNA(Trp) (R03664, EC 6.1.1.2). Catalysed by tryptophanyl-tRNA synthetase: trpS (bpr_I1256).
L-Valine => L-Valyl-tRNA(Val). ATP + L-Valine + tRNA(Val) <=> AMP + Diphosphate + L-Valyl-tRNA(Val) (R03665, EC 6.1.1.9). Catalysed by valyl-tRNA synthetase: valS (bpr_I2156).
L-Aspartate => L-Aspartyl-tRNA(Asp). tRNA(Asp) + L-Aspartate + ATP <=> L-Aspartyl-tRNA(Asp) + Diphosphate + AMP (R05577, EC 6.1.1.12). Catalysed by aspartyl-tRNA synthetase: aspS (bpr_I0140).
L-Glutamate => L-Glutamyl-tRNA(Glu). tRNA(Glu) + L-Glutamate + ATP <=> L-Glutamyl-tRNA(Glu) + Diphosphate + AMP (R05578, EC 6.1.1.17). Catalysed by glutamyl-tRNA synthetase: gltX (bpr_I1497).
L-Serine => L-Seryl-tRNA(Sec). ATP + L-Serine + tRNA(Sec) <=> AMP + Diphosphate + L-Seryl-tRNA(Sec) (R08218, EC 6.1.1.11). Catalysed by seryl-tRNA synthetase: serS.

## Other genes on the map
bpr_I2973: tRNA-Ala [K14218]
bpr_IV200: tRNA-Ala [K14218]
bpr_I3005: tRNA-Ala [K14218]
bpr_I3003: tRNA-Arg [K14219]
bpr_I2994: tRNA-Arg [K14219]
bpr_I3009: tRNA-Arg [K14219]
bpr_I3000: tRNA-Arg [K14219]
bpr_I2974: tRNA-Asn [K14220]
bpr_I2979: tRNA-Asn [K14220]
bpr_III256: tRNA-Asp [K14221]
bpr_I2966: tRNA-Asp [K14221]
bpr_I2976: tRNA-Cys [K14222]
bpr_I3004: tRNA-Gln [K14223]
bpr_I2998: tRNA-Gln [K14223]
bpr_I2975: tRNA-Glu [K14224]
bpr_I2980: tRNA-Glu [K14224]
bpr_I2988: tRNA-Glu [K14224]
bpr_I2963: tRNA-Gly [K14225]
bpr_I3001: tRNA-Gly [K14225]
bpr_I3006: tRNA-Gly [K14225]
bpr_I3007: tRNA-Gly [K14225]
bpr_I2991: tRNA-Gly [K14225]
bpr_I2999: tRNA-His [K14226]
bpr_I2989: tRNA-Ile [K14227]
bpr_I2992: tRNA-Leu [K14228]
bpr_I2983: tRNA-Leu [K14228]
bpr_I2987: tRNA-Leu [K14228]
bpr_I2996: tRNA-Leu [K14228]
bpr_I2986: tRNA-Leu [K14228]
bpr_I2997: tRNA-Lys [K14229]
bpr_I2964: tRNA-Lys [K14229]
bpr_I2993: tRNA-Met [K14230]
bpr_I2970: tRNA-Met [K14230]
bpr_I2981: tRNA-Met [K14230]
bpr_I2971: tRNA-Phe [K14231]
bpr_I3008: tRNA-Pro [K14232]
bpr_I3002: tRNA-Pro [K14232]
bpr_I2985: tRNA-Pro [K14232]
bpr_I2965: tRNA-Ser [K14233]
bpr_I2977: tRNA-Ser [K14233]
bpr_I2978: tRNA-Ser [K14233]
bpr_I2972: tRNA-Ser [K14233]
bpr_I2968: tRNA-Thr [K14234]
bpr_III257: tRNA-Thr [K14234]
bpr_I2990: tRNA-Thr [K14234]
bpr_I2995: tRNA-Thr [K14234]
bpr_I2984: tRNA-Trp [K14235]
bpr_I2969: tRNA-Tyr [K14236]
bpr_I2967: tRNA-Val [K14237]
bpr_I2982: tRNA-Val [K14237]
